L-valine degradation in Novosphingobium malaysiense

Class: Amino-acid degradation. Proteins placed by automatic annotation (unreviewed entries).

Member: 3-hydroxyisobutyrate dehydrogenase (EC 1.1.1.31). Genes: LK12_13870 (A0A0B1ZMM6)
  3-hydroxy-2-methylpropanoate + NAD(+) = 2-methyl-3-oxopropanoate + NADH + H(+) [RHEA:17681]
